UMP biosynthesis via de novo pathway in Chloroherpeton thalassium ATCC 35110

Class: Pyrimidine metabolism. Proteins placed by automatic annotation (unreviewed entries).

Sub-pathway: (S)-dihydroorotate from bicarbonate
Step 1 of 3: carbamoyl-phosphate synthase (glutamine-hydrolyzing) (EC 6.3.5.5); glutaminase (EC 3.5.1.2). Genes: carA (Ctha_1144, B3QYI0)
  hydrogencarbonate + L-glutamine + 2 ATP + H2O = carbamoyl phosphate + L-glutamate + 2 ADP + phosphate + 2 H(+) [RHEA:18633]
  L-glutamine + H2O = L-glutamate + NH4(+) [RHEA:15889]
Step 1 of 3: carbamoyl-phosphate synthase (glutamine-hydrolyzing) (EC 6.3.5.5); carbamoyl-phosphate synthase (ammonia) (EC 6.3.4.16). Genes: Ctha_1402 (B3QRR2)
  hydrogencarbonate + L-glutamine + 2 ATP + H2O = carbamoyl phosphate + L-glutamate + 2 ADP + phosphate + 2 H(+) [RHEA:18633]
  hydrogencarbonate + NH4(+) + 2 ATP = carbamoyl phosphate + 2 ADP + phosphate + 2 H(+) [RHEA:18029]
Step 2 of 3: aspartate carbamoyltransferase (EC 2.1.3.2). Genes: pyrB (Ctha_2176, B3QVX3)
  carbamoyl phosphate + L-aspartate = N-carbamoyl-L-aspartate + phosphate + H(+) [RHEA:20013]
Step 3 of 3: dihydroorotase (EC 3.5.2.3). Genes: pyrC (Ctha_1301, B3QZ71)
  (S)-dihydroorotate + H2O = N-carbamoyl-L-aspartate + H(+) [RHEA:24296]

Sub-pathway: UMP from orotate
Step 1 of 2: orotate phosphoribosyltransferase (EC 2.4.2.10). Genes: pyrE (Ctha_1129, B3QYG5)
  orotidine 5'-phosphate + diphosphate = orotate + 5-phospho-alpha-D-ribose 1-diphosphate [RHEA:10380]
Step 2 of 2: orotidine-5'-phosphate decarboxylase (EC 4.1.1.23). Genes: Ctha_0543 (B3QV60)
  orotidine 5'-phosphate + H(+) = UMP + CO2 [RHEA:11596]

Not placed at a step:
Member. Genes: pyrD (Ctha_0734, B3QW90)
  (S)-dihydroorotate + A = orotate + AH2 [RHEA:18073]
Other members. Genes: Ctha_0742 (B3QW98)
